MapMan bin: Vesicle trafficking > Golgi-ER retrograde trafficking > vesicle tethering > DSL1 tethering complex
Species: Cardamine hirsuta
Database: MapMan bin assignment (PLAZA 5.0)
Identifier: 22.2.3.2
Parent bin: Vesicle trafficking > Golgi-ER retrograde trafficking > vesicle tethering
Child terms with annotated genes: Vesicle trafficking > Golgi-ER retrograde trafficking > vesicle tethering > DSL1 tethering complex > component MAG2 (2); Vesicle trafficking > Golgi-ER retrograde trafficking > vesicle tethering > DSL1 tethering complex > component MIP1 (1); Vesicle trafficking > Golgi-ER retrograde trafficking > vesicle tethering > DSL1 tethering complex > component MIP2 (1); Vesicle trafficking > Golgi-ER retrograde trafficking > vesicle tethering > DSL1 tethering complex > component MIP3 (1)

Vesicle trafficking > Golgi-ER retrograde trafficking > vesicle tethering > DSL1 tethering complex > component MAG2 (2):
CARHR156380, CARHR008280

Vesicle trafficking > Golgi-ER retrograde trafficking > vesicle tethering > DSL1 tethering complex > component MIP1 (1):
- CARHR126840

Vesicle trafficking > Golgi-ER retrograde trafficking > vesicle tethering > DSL1 tethering complex > component MIP2 (1):
CARHR189090

Vesicle trafficking > Golgi-ER retrograde trafficking > vesicle tethering > DSL1 tethering complex > component MIP3 (1):
CARHR137800
